Organism: Tarenaya hassleriana
Source: MapMan bin assignment (PLAZA 5.0)

Genes assigned to this bin (5):
THA.LOC104803719 THA.LOC104809378 THA.LOC104815066 THA.LOC104817937 THA.LOC104827314

MapMan bin: Protein homeostasis > proteolysis > metallopeptidase activities > aminopeptidase activities > M1-class neutral/aromatic-hydroxyl amino acid aminopeptidase
Identifier: 19.4.5.6.5
Parent bin: Protein homeostasis > proteolysis > metallopeptidase activities > aminopeptidase activities
